KBase model GCF_000585495.1: Methane metabolism
Organism: Thermococcus nautili
3 reactions and 3 genes.
The model file names no subsystems; reactions are grouped by the subsystem or pathway that their identifiers have in BiGG, VMH, KEGG or MetaCyc, so a group may be only a fragment of its pathway.

- H2O + D-fructose-1,6-bisphosphate ⇌ Phosphate + D-fructose-6-phosphate in the cytosol. D-Fructose-1,6-bisphosphate 1-phosphohydrolase (EC 3.1.3.11), encoded by fbp. KEGG R00762.
- D-arabino-6-Phospho-hex-3-ulose ⇌ D-fructose-6-phosphate in the cytosol. D-arabino-hex-3-ulose-6-phosphate isomerase (EC 5.3.1.27), encoded by hxlAB. KEGG R05339.
- D-fructose-1,6-bisphosphate ⇌ Glycerone-phosphate + Glyceraldehyde3-phosphate in the cytosol. D-fructose-1,6-bisphosphate D-glyceraldehyde-3-phosphate-lyase (glycerone-phosphate-forming) (EC 4.1.2.13), encoded by fba. KEGG R01068.

Genes: fbp, fba, hxlAB